Ethanolamine degradation in Clostridium acetobutylicum ATCC 824

Class: Amine and polyamine degradation. Proteins placed by automatic annotation (unreviewed entries).

Member: ethanolamine ammonia-lyase (EC 4.3.1.7). Genes: eutB (CA_C2718, Q97FL8)
  ethanolamine = acetaldehyde + NH4(+) [RHEA:15313]
